Ligand: CCL23
Organism: Canis lupus familiaris

Receptors in cell-cell communication lists:
- CCR1: listed by ConnectomeDB2025; inferred from the human pair; PMID 9346309, 10660125, 12381680, 9558365, 9886417
- CCR3 (C-C chemokine receptor type 3): listed by ConnectomeDB2025; inferred from the human pair; PMID 9346309